A KEGG organism pathway
Organism: Leptotrichia wadei (Prokaryotes > Bacteria > Fusobacteriota > Leptotrichia)
Derived from the reference map by orthology, which does not show that the pathway is active here.
Only part of this genome's gene assignments is listed here.

Reaction sequence 1:
1) 5-Phospho-alpha-D-ribose 1-diphosphate <=> 1-(5-Phospho-D-ribosyl)-ATP. 1-(5-Phospho-D-ribosyl)-ATP + Diphosphate <=> ATP + 5-Phospho-alpha-D-ribose 1-diphosphate (R01071, EC 2.4.2.17). Catalysed by ATP phosphoribosyltransferase: JCM16777_1083.
2) 1-(5-Phospho-D-ribosyl)-ATP => Phosphoribosyl-AMP. 1-(5-Phospho-D-ribosyl)-ATP + H2O <=> Phosphoribosyl-AMP + Diphosphate (R04035, EC 3.6.1.31). Catalysed by phosphoribosyl-AMP cyclohydrolase / phosphoribosyl-ATP pyrophosphohydrolase: hisI (JCM16777_1064).
3) Phosphoribosyl-AMP => 5-(5-Phospho-D-ribosylaminoformimino)-1-(5-phosphoribosyl)-imidazole-4-carboxamide. Phosphoribosyl-AMP + H2O <=> 5-(5-Phospho-D-ribosylaminoformimino)-1-(5-phosphoribosyl)-imidazole-4-carboxamide (R04037, EC 3.5.4.19). Catalysed by phosphoribosyl-AMP cyclohydrolase / phosphoribosyl-ATP pyrophosphohydrolase: hisI.
4) 5-(5-Phospho-D-ribosylaminoformimino)-1-(5-phosphoribosyl)-imidazole-4-carboxamide <=> N-(5'-Phospho-D-1'-ribulosylformimino)-5-amino-1-(5''-phospho-D-ribosyl)-4-imidazolecarboxamide (R04640, EC 5.3.1.16). Catalysed by phosphoribosylformimino-5-aminoimidazole carboxamide ribotide isomerase: hisA (JCM16777_1067).
5) N-(5'-Phospho-D-1'-ribulosylformimino)-5-amino-1-(5''-phospho-D-ribosyl)-4-imidazolecarboxamide => D-erythro-1-(Imidazol-4-yl)glycerol 3-phosphate. N-(5'-Phospho-D-1'-ribulosylformimino)-5-amino-1-(5''-phospho-D-ribosyl)-4-imidazolecarboxamide + L-Glutamine <=> D-erythro-1-(Imidazol-4-yl)glycerol 3-phosphate + 1-(5'-Phosphoribosyl)-5-amino-4-imidazolecarboxamide + L-Glutamate (R04558, EC 4.3.2.10). Catalysed by imidazole glycerol-phosphate synthase subunit HisF: hisF (JCM16777_1066); imidazole glycerol-phosphate synthase subunit HisH: hisH (JCM16777_1069).
6) D-erythro-1-(Imidazol-4-yl)glycerol 3-phosphate => 3-(Imidazol-4-yl)-2-oxopropyl phosphate. D-erythro-1-(Imidazol-4-yl)glycerol 3-phosphate <=> 3-(Imidazol-4-yl)-2-oxopropyl phosphate + H2O (R03457, EC 4.2.1.19). Catalysed by imidazoleglycerol-phosphate dehydratase: JCM16777_1076.
7) 3-(Imidazol-4-yl)-2-oxopropyl phosphate <=> L-Histidinol phosphate. L-Histidinol phosphate + 2-Oxoglutarate <=> 3-(Imidazol-4-yl)-2-oxopropyl phosphate + L-Glutamate (R03243, EC 2.6.1.9). Catalysed by histidinol-phosphate aminotransferase: JCM16777_1078.
8) L-Histidinol phosphate => L-Histidinol. L-Histidinol phosphate + H2O <=> L-Histidinol + Orthophosphate (R03013, EC 3.1.3.15). Catalysed by histidinol-phosphatase (PHP family): JCM16777_0694, JCM16777_0760, hisK_2 (JCM16777_1063).
9) L-Histidinol => L-Histidinal. L-Histidinol + NAD+ <=> L-Histidinal + NADH + H+ (R03012, EC 1.1.1.23). Catalysed by histidinol dehydrogenase: JCM16777_1082.
10) L-Histidinal => L-Histidine. L-Histidinal + H2O + NAD+ <=> L-Histidine + NADH + H+ (R01163, EC 1.1.1.23). Catalysed by histidinol dehydrogenase: JCM16777_1082.

This pathway is Histidine metabolism - Leptotrichia wadei.
KEGG pathway lwd00340
Class: Metabolism > Amino acid metabolism

Modules complete in this genome:
Histidine biosynthesis, PRPP => histidine (M00026)
